DTTP biosynthesis in Denitromonas halophila

Class: Pyrimidine metabolism. Proteins placed by automatic annotation (unreviewed entries).

Member: thymidylate synthase (EC 2.1.1.45). Genes: thyA (FHP91_18245, A0A557QGH2)
  dUMP + (6R)-5,10-methylene-5,6,7,8-tetrahydrofolate = 7,8-dihydrofolate + dTMP [RHEA:12104]
